Aminoacyl-tRNA biosynthesis in Haemonchus contortus
Subsystem of Haecon_GEMv07 (haecon-GEM), a genome-scale metabolic model of Haemonchus contortus. It holds 18 reactions and 18 genes.

1. L-Tyrosine:tRNA(Tyr) ligase (AMP-forming) (MAR05130)
   ATP + tRNA(tyr) + tyrosine -> AMP + L-tyrosyl-tRNA(tyr) + PPi  (cytosol)
   Genes: V3C99_004497

2. L-Alanine:tRNA(Ala) ligase (AMP-forming) (MAR05131)
   alanine + ATP + tRNA(ala) -> AMP + L-alanyl-tRNA(ala) + PPi  (cytosol)
   Genes: V3C99_003511

3. L-Arginine:tRNA(Arg) ligase (AMP-forming) (MAR05132)
   arginine + ATP + tRNA(arg) -> AMP + L-arginyl-tRNA(arg) + PPi  (cytosol)
   Genes: V3C99_001316

4. L-Asparagine:tRNA(Asn) ligase (AMP-forming) (MAR05133)
   asparagine + ATP + tRNA(asn) -> AMP + L-asparaginyl-tRNA(asn) + PPi  (cytosol)
   Genes: V3C99_006278

5. L-Aspartate:tRNA(Asp) ligase (AMP-forming) (MAR05134)
   aspartate + ATP + tRNA(asp) -> AMP + L-aspartyl-tRNA(asp) + PPi  (cytosol)
   Genes: V3C99_001130

6. L-Glutamine:tRNA(Gln) ligase (AMP-forming) (MAR05136)
   ATP + glutamine + tRNA(gln) -> AMP + L-glutaminyl-tRNA(gln) + PPi  (cytosol)
   Genes: V3C99_008052

7. L-glutamate:tRNA(Glu) ligase (AMP-forming) (MAR05137)
   ATP + glutamate + tRNA(glu) -> AMP + L-glutamyl-tRNA(glu) + PPi  (cytosol)
   Genes: V3C99_004258

8. glycine:tRNA(Gly) ligase (AMP-forming) (MAR05138)
   ATP + glycine + tRNA(gly) -> AMP + glycyl-tRNA(gly) + PPi  (cytosol)
   Genes: V3C99_002295

9. L-Histidine:tRNA(His) ligase (AMP-forming) (MAR05139)
   ATP + histidine + tRNA(his) -> AMP + L-histidyl-tRNA(his) + PPi  (cytosol)
   Genes: V3C99_009250

10. L-Isoleucine:tRNA(Ile) ligase (AMP-forming) (MAR05140)
   ATP + isoleucine + tRNA(ile) -> AMP + L-isoleucyl-tRNA(ile) + PPi  (cytosol)
   Genes: V3C99_009162

11. L-Leucine:tRNA(Leu) ligase (AMP-forming) (MAR05141)
   ATP + leucine + tRNA(leu) -> AMP + L-leucyl-tRNA(leu) + PPi  (cytosol)
   Genes: V3C99_001740

12. L-lysine:tRNALys ligase (AMP-forming) (MAR05142)
   ATP + lysine + tRNA(lys) -> AMP + L-lysyl-tRNA(lys) + PPi  (cytosol)
   Genes: V3C99_001973

13. L-Methionine:tRNAMet ligase (AMP-forming) (MAR05143)
   ATP + methionine + tRNA(met) -> AMP + L-methionyl-tRNA(met) + PPi  (cytosol)
   Genes: V3C99_007422

14. L-Phenylalanine:tRNA(Ala) ligase (AMP-forming) (MAR05145)
   ATP + phenylalanine + tRNA(phe) -> AMP + L-phenylalanyl-tRNA(phe) + PPi  (cytosol)
   Genes: V3C99_001710 and V3C99_011026

15. L-proline:tRNA(Pro) ligase (AMP-forming) (MAR05146)
   ATP + proline + tRNA(pro) -> AMP + L-prolyl-tRNA(pro) + PPi  (cytosol)
   Genes: V3C99_004258

16. L-Serine:tRNA(Ser) ligase (AMP-forming) (MAR05147)
   ATP + serine + tRNA(ser) -> AMP + L-seryl-tRNA(ser) + PPi  (cytosol)
   Genes: V3C99_006811

17. L-Threonine:tRNA(Thr) ligase (AMP-forming) (MAR05148)
   ATP + threonine + tRNA(thr) -> AMP + L-threonyl-tRNA(thr) + PPi  (cytosol)
   Genes: V3C99_006339

18. L-Valine:tRNAVal ligase (AMP-forming) (MAR05150)
   ATP + tRNA(val) + valine -> AMP + L-valyl-tRNA(val) + PPi  (cytosol)
   Genes: V3C99_019115